Organism: Pseudomonas eucalypticola. Proteins placed by automatic annotation (unreviewed entries).

Sub-pathway: alpha-ribazole from 5,6-dimethylbenzimidazole
Step 1 of 2: nicotinate-nucleotide--dimethylbenzimidazole phosphoribosyltransferase (EC 2.4.2.21). Genes: cobT (HWQ56_06900, A0A7D5D5W1)
  5,6-dimethylbenzimidazole + nicotinate beta-D-ribonucleotide = alpha-ribazole 5'-phosphate + nicotinate + H(+) [RHEA:11196]

Pathway: alpha-ribazole biosynthesis (nucleoside biosynthesis) in Pseudomonas eucalypticola.
